MapMan bin: Chromatin organisation > nucleosome remodeling > ISWI chromatin remodeling complexes > ISWI-CDM complex > component DDP
Species: Durio zibethinus
Database: MapMan bin assignment (PLAZA 5.0)
Identifier: 12.4.2.2.1
Parent bin: Chromatin organisation > nucleosome remodeling > ISWI chromatin remodeling complexes > ISWI-CDM complex

Genes assigned to this bin (3):
- Duzib150G1138
- Duzib168G0874
- Duzib168G2332
